# Monobactam biosynthesis - Heliorestis convoluta
KEGG pathway hcv00261
Organism: Heliorestis convoluta (Prokaryotes > Bacteria > Clostridia > Heliorestis)
Derived from the reference map by orthology, which does not show that the pathway is active here.
Class: Metabolism > Biosynthesis of other secondary metabolites

## Reactions
* L-Aspartate => 4-Phospho-L-aspartate. ATP + L-Aspartate <=> ADP + 4-Phospho-L-aspartate (R00480, EC 2.7.2.4). Catalysed by aspartate kinase: FTV88_1647, FTV88_2139.
* Sulfate => Adenylyl sulfate. ATP + Sulfate <=> Diphosphate + Adenylyl sulfate (R00529, EC 2.7.7.4). Catalysed by sulfate adenylyltransferase: cysN (FTV88_1460).
* Pyruvate + L-Aspartate 4-semialdehyde => (2S,4S)-4-Hydroxy-2,3,4,5-tetrahydrodipicolinate. L-Aspartate 4-semialdehyde + Pyruvate <=> (2S,4S)-4-Hydroxy-2,3,4,5-tetrahydrodipicolinate + H2O (R10147, EC 4.3.3.7). Catalysed by 4-hydroxy-tetrahydrodipicolinate synthase: lstokes (FTV88_2140).
* (2S,4S)-4-Hydroxy-2,3,4,5-tetrahydrodipicolinate => 2,3,4,5-Tetrahydrodipicolinate. 2,3,4,5-Tetrahydrodipicolinate + NAD+ + H2O <=> (2S,4S)-4-Hydroxy-2,3,4,5-tetrahydrodipicolinate + NADH + H+ (R04198, EC 1.17.1.8). Catalysed by 4-hydroxy-tetrahydrodipicolinate reductase: jbaker (FTV88_2135).
* (2S,4S)-4-Hydroxy-2,3,4,5-tetrahydrodipicolinate => 2,3,4,5-Tetrahydrodipicolinate. 2,3,4,5-Tetrahydrodipicolinate + NADP+ + H2O <=> (2S,4S)-4-Hydroxy-2,3,4,5-tetrahydrodipicolinate + NADPH + H+ (R04199, EC 1.17.1.8). Catalysed by 4-hydroxy-tetrahydrodipicolinate reductase: jbaker.
* (S)-4-Hydroxymandelate => 4-Hydroxyphenylglyoxylate. (S)-4-Hydroxymandelate + Oxygen <=> 4-Hydroxyphenylglyoxylate + Hydrogen peroxide (R06633, EC 1.1.3.46). Catalysed by 4-hydroxymandelate oxidase: FTV88_0031.

## Other genes on the map
* asd (FTV88_2138): aspartate-semialdehyde dehydrogenase [K00133; EC 1.2.1.11]
